Phosphatidylethanolamine biosynthesis in Moina brachiata

Class: Phospholipid metabolism. Proteins placed by automatic annotation (unreviewed entries).

Sub-pathway: phosphatidylethanolamine from CDP-diacylglycerol
Step 2 of 2: phosphatidylserine decarboxylase (EC 4.1.1.65). Genes: EOG090X05NI (A0A4Y7NIE6)
  a 1,2-diacyl-sn-glycero-3-phospho-L-serine + H(+) = a 1,2-diacyl-sn-glycero-3-phosphoethanolamine + CO2 [RHEA:20828]
